Sphingolipid metabolism - Burkholderia cenocepacia H111
KEGG pathway bceo00600
Organism: Burkholderia cenocepacia H111 (Prokaryotes > Bacteria > Betaproteobacteria > Burkholderia)
The steps and any description are KEGG's general ones. This genome's genes are matched to them by orthology.
Class: Metabolism > Lipid metabolism

Reactions:
N-Acylsphingosine => Glucosylceramide. UDP-glucose + N-Acylsphingosine <=> UDP + Glucosylceramide (R01497, EC 2.4.1.80). Catalysed by ceramide glucosyltransferase: I35_1042.
Digalactosylceramide => Galactosylceramide. Digalactosylceramide + H2O <=> Galactosylceramide + D-Galactose (R04019, EC 3.2.1.22). Catalysed by alpha-galactosidase: I35_7506.
Gangliotriaosylceramide-II3 sulfate => Lactosylceramide sulfate. Gangliotriaosylceramide-II3 sulfate + H2O <=> Lactosylceramide sulfate + N-Acetyl-D-galactosamine (R12963, EC 3.2.1.52). Catalysed by hexosaminidase: I35_2891.
Globoside => alpha-D-Galactosyl-(1->4)-beta-D-galactosyl-(1->4)-beta-D-glucosyl-(1<->1)-ceramide. alpha-D-Galactosyl-(1->4)-beta-D-galactosyl-(1->4)-beta-D-glucosyl-(1<->1)-ceramide + N-Acetyl-D-galactosamine <=> Globoside + H2O (R04184, EC 3.2.1.52). Catalysed by hexosaminidase: I35_2891.
alpha-D-Galactosyl-(1->4)-beta-D-galactosyl-(1->4)-beta-D-glucosyl-(1<->1)-ceramide => Lactosylceramide. alpha-D-Galactosyl-(1->4)-beta-D-galactosyl-(1->4)-beta-D-glucosyl-(1<->1)-ceramide + H2O <=> D-Galactose + Lactosylceramide (R03618, EC 3.2.1.22). Catalysed by alpha-galactosidase: I35_7506.
N-Acetyl-D-galactosaminyl-(N-acetylneuraminyl)-D-galactosyl-D-glucosylceramide => GM3. N-Acetyl-D-galactosaminyl-(N-acetylneuraminyl)-D-galactosyl-D-glucosylceramide + H2O <=> GM3 + N-Acetyl-D-galactosamine (R04586, EC 3.2.1.52). Catalysed by hexosaminidase: I35_2891.
GA2 => Lactosylceramide. GA2 + H2O <=> Lactosylceramide + N-Acetyl-D-galactosamine (R03492, EC 3.2.1.52). Catalysed by hexosaminidase: I35_2891.
